Phospholipid metabolism in Ciconia maguari

Class: Lipid metabolism. Proteins placed by automatic annotation (unreviewed entries).

Other members. Genes: Lpcat1 (CICMAG_R03649, A0A7L0AN72), Plpp1 (CICMAG_R06999, A0A7L0ANM6), Plpp5 (CICMAG_R11979, A0A7L0AQ95), Plpp4 (CICMAG_R08112, A0A7L0BH37)
